Organism: Aphanothece sacrum FPU1. Proteins placed by automatic annotation (unreviewed entries).

Sub-pathway: cob(II)yrinate a,c-diamide from sirohydrochlorin (anaerobic route)
Step 6 of 10: cobalt-precorrin-5B (C(1))-methyltransferase (EC 2.1.1.195). Genes: cbiD (AsFPU1_3479, A0A401ILC2)
  Co-precorrin-5B + S-adenosyl-L-methionine = Co-precorrin-6A + S-adenosyl-L-homocysteine [RHEA:26285]
Step 10 of 10: cobyrinate a,c-diamide synthase (glutamine-hydrolyzing) (EC 6.3.5.11). Genes: cbiA (AsFPU1_3767, A0A401IM63)
  cob(II)yrinate + 2 L-glutamine + 2 ATP + 2 H2O = cob(II)yrinate a,c diamide + 2 L-glutamate + 2 ADP + 2 phosphate + 2 H(+) [RHEA:26289]

Sub-pathway: adenosylcobalamin from cob(II)yrinate a,c-diamide
Step 5 of 7: adenosylcobinamide-phosphate guanylyltransferase (EC 2.7.7.62); adenosylcobinamide kinase (EC 2.7.1.156). Genes: AsFPU1_4205 (A0A401INE7)
  adenosylcob(III)inamide phosphate + GTP + H(+) = adenosylcob(III)inamide-GDP + diphosphate [RHEA:22712]
  adenosylcob(III)inamide + ATP = adenosylcob(III)inamide phosphate + ADP + H(+) [RHEA:15769]
  adenosylcob(III)inamide + GTP = adenosylcob(III)inamide phosphate + GDP + H(+) [RHEA:15765]
Step 7 of 7: adenosylcobinamide-GDP ribazoletransferase (EC 2.7.8.26). Genes: cobS (AsFPU1_1179, A0A401IF28)
  alpha-ribazole + adenosylcob(III)inamide-GDP = adenosylcob(III)alamin + GMP + H(+) [RHEA:16049]
  alpha-ribazole 5'-phosphate + adenosylcob(III)inamide-GDP = adenosylcob(III)alamin 5'-phosphate + GMP + H(+) [RHEA:23560]

Not placed at a step:
Member: threonine-phosphate decarboxylase (EC 4.1.1.81). Genes: AsFPU1_0558 (A0A401ID56)
  O-phospho-L-threonine + H(+) = (R)-1-aminopropan-2-yl phosphate + CO2 [RHEA:11492]
Member: tRNA (guanine(46)-N(7))-methyltransferase (EC 2.1.1.33). Genes: AsFPU1_2476 (A0A401IIE4)
  guanosine(46) in tRNA + S-adenosyl-L-methionine = N(7)-methylguanosine(46) in tRNA + S-adenosyl-L-homocysteine [RHEA:42708]
Other members. Genes: AsFPU1_0668 (A0A401IDC3), AsFPU1_1434 (A0A401IFH1), AsFPU1_2696 (A0A401IJ85), cobD (AsFPU1_3219, A0A401IKH0), cobQ (AsFPU1_3463, A0A401ILB3), AsFPU1_3485 (A0A401ILD3), AsFPU1_3483 (A0A401ILE1), AsFPU1_3608 (A0A401ILP1), AsFPU1_3861 (A0A401IMF2)

Pathway: adenosylcobalamin biosynthesis (cofactor biosynthesis) in Aphanothece sacrum FPU1.
